Organism: Gordonia araii NBRC 100433. Proteins placed by automatic annotation (unreviewed entries).

Sub-pathway: UDP from UMP (UMPK route)
Step 1 of 1: UMP kinase (EC 2.7.4.22). Genes: pyrH (GOARA_063_01410, G7H517)
  UMP + ATP = UDP + ADP [RHEA:24400]

Sub-pathway: CTP from UDP
Step 2 of 2: CTP synthase (glutamine hydrolyzing) (EC 6.3.4.2). Genes: pyrG (GOARA_009_00120, G7GXN9)
  UTP + L-glutamine + ATP + H2O = CTP + L-glutamate + ADP + phosphate + 2 H(+) [RHEA:26426]
  UTP + NH4(+) + ATP = CTP + ADP + phosphate + 2 H(+) [RHEA:16597]
  L-glutamine + H2O = L-glutamate + NH4(+) [RHEA:15889]

Pathway: CTP biosynthesis via de novo pathway (pyrimidine metabolism) in Gordonia araii NBRC 100433.
